Spermidine biosynthesis in Actinopolyspora xinjiangensis

Class: Amine and polyamine biosynthesis. Proteins placed by automatic annotation (unreviewed entries).

Sub-pathway: spermidine from putrescine
Step 1 of 1: spermidine synthase (EC 2.5.1.16). Genes: speE (SAMN04487905_101519, A0A1H0PFR8), speE (SAMN04487905_110208, A0A1H0W3Z9)
  S-adenosyl 3-(methylsulfanyl)propylamine + putrescine = S-methyl-5'-thioadenosine + spermidine + H(+) [RHEA:12721]
